Translation factors in Rhodoplanes Z2-YC6860

Genome GCF_001579845.1 (Alphaproteobacteria); 12 of 21 orthologous groups present.

- TufA, Translation elongation factor EF-Tu, a GTPase (COG0050): RHPLAN_RS22535 (WP_068022222.1, 396 aa)
- Pth, Peptidyl-tRNA hydrolase (COG0193; EC 3.1.1.29): RHPLAN_RS07990 (WP_068015734.1, 202 aa)
- PrfA, Protein chain release factor RF1 (COG0216): RHPLAN_RS03835 (WP_068013987.1, 360 aa)
- Efp, Translation elongation factor P (EF-P)/translation initiation factor 5A (eIF-5A) (COG0231): RHPLAN_RS09900 (WP_068016664.1, 188 aa), RHPLAN_RS37140 (WP_068029796.1, 188 aa)
- Tsf, Translation elongation factor EF-Ts (COG0264): RHPLAN_RS21085 (WP_068021557.1, 310 aa)
- InfC, Translation initiation factor IF-3 (COG0290): RHPLAN_RS01655 (WP_198165040.1, 179 aa)
- InfA, Translation initiation factor IF-1 (COG0361): RHPLAN_RS18225 (WP_068020528.1, 92 aa)
- FusA, Translation elongation factor EF-G, a GTPase (COG0480): RHPLAN_RS10245 (WP_068016855.1, 685 aa), RHPLAN_RS22540 (WP_068022223.1, 690 aa)
- InfB, Translation initiation factor IF-2, a GTPase (COG0532): RHPLAN_RS00565 (WP_068012956.1, 896 aa)
- PrfB, Protein chain release factor PrfB (COG1186): RHPLAN_RS08305 (WP_068030831.1, 140 aa), RHPLAN_RS23555 (WP_157100436.1, 376 aa)
- PrfC, Peptide chain release factor RF-3 (COG4108): RHPLAN_RS18410 (WP_068020596.1, 544 aa)
- TEF1, Translation elongation factor EF-1alpha (GTPase) (COG5256): RHPLAN_RS16835 (WP_068020071.1, 206 aa)
Not found in this genome: SUI1 (COG0023), SUI2 (COG1093), GCD2 (COG1184), eRF1 (COG1503), GCD7 (COG1601), TIF6 (COG1976), EFB1 (COG2092), SelB (COG3276), GCD11 (COG5257)
